Clusters of the STRING functional association network
Organism: Dickeya dadantii

Mixed, incl. Cyclophilin-like domain superfamily, and Bacterial transcriptional regulator: pir (Pir belongs to the IclR family of transcriptional regulators); pxpA (Lactam utilization protein LAMB); ADM97939.1 (Allophanate hydrolase subunit 2); ADM97938.1 (Allophanate hydrolase subunit 1); ADM97935.1 (Protein involved in (DEPRECATED) molecular function unknown and (DEPRE); ADM99770.1 (Transcriptional regulator, GntR family); ADM99769.1 (Allophanate hydrolase); ADN00642.1 (Urea carboxylase-related ABC transporter, periplasmic substrate-bindin); tauC (Urea carboxylase-related ABC transporter, permease protein); ADN00644.1 (Protein involved in (OBSOLETE) ATP-binding cassette (ABC) transporter ); ADN00645.1 (Urea carboxylase-related aminomethyltransferase); ADN00646.1 (Urea carboxylase-related aminomethyltransferase); ADN00647.1 (Urea carboxylase); ybgL (Predicted lactam utilization protein); ybgK (Predicted enzyme subunit); ybgJ (Predicted enzyme subunit); iclR (DNA-binding transcriptional repressor); ADM98079.1 (Lactam utilization protein LAMB); ADM98082.1 (Allophanate hydrolase subunit 1 family); ADM98083.1 (Allophanate hydrolase subunit 2); ADM96295.1 (Transcriptional regulator NanR); yedJ (Metal-dependent phosphohydrolase); ADM96685.1 (Hypothetical transcriptional regulator yiaJ); pdhR (PdhR belongs to the GntR family of transcriptional regulators); ADM98160.1 (Transcriptional regulator, IclR family); yebO (Protein involved in (DEPRECATED) molecular function unknown and (DEPRE); kdgR (DNA-binding transcriptional regulatory protein KdgR); ADM98640.1 (Transposase); htpX (Protein involved in metalloendopeptidase activity, zinc ion binding, r); bcr (Bicyclomycin/multidrug efflux system); ADM97936.1 (Protein involved in (DEPRECATED) molecular function unknown and (DEPRE); ADM98641.1 (Transposase)
Mixed, incl. Cyclophilin-like domain superfamily, and Bacterial transcriptional regulator: pir (Pir belongs to the IclR family of transcriptional regulators); pxpA (Lactam utilization protein LAMB); ADM97939.1 (Allophanate hydrolase subunit 2); ADM97938.1 (Allophanate hydrolase subunit 1); ADM99770.1 (Transcriptional regulator, GntR family); ADM99769.1 (Allophanate hydrolase); ADN00642.1 (Urea carboxylase-related ABC transporter, periplasmic substrate-bindin); tauC (Urea carboxylase-related ABC transporter, permease protein); ADN00644.1 (Protein involved in (OBSOLETE) ATP-binding cassette (ABC) transporter ); ADN00645.1 (Urea carboxylase-related aminomethyltransferase); ADN00646.1 (Urea carboxylase-related aminomethyltransferase); ADN00647.1 (Urea carboxylase); ybgL (Predicted lactam utilization protein); ybgK (Predicted enzyme subunit); ybgJ (Predicted enzyme subunit); iclR (DNA-binding transcriptional repressor); ADM98079.1 (Lactam utilization protein LAMB); ADM98082.1 (Allophanate hydrolase subunit 1 family); ADM98083.1 (Allophanate hydrolase subunit 2); ADM96295.1 (Transcriptional regulator NanR); yedJ (Metal-dependent phosphohydrolase); ADM96685.1 (Hypothetical transcriptional regulator yiaJ); pdhR (PdhR belongs to the GntR family of transcriptional regulators); ADM98160.1 (Transcriptional regulator, IclR family); bcr (Bicyclomycin/multidrug efflux system)
Mixed, incl. Cyclophilin-like domain superfamily, and LamB/YcsF family: pir (Pir belongs to the IclR family of transcriptional regulators); pxpA (Lactam utilization protein LAMB); ADM97939.1 (Allophanate hydrolase subunit 2); ADM97938.1 (Allophanate hydrolase subunit 1); ADM99769.1 (Allophanate hydrolase); ADN00642.1 (Urea carboxylase-related ABC transporter, periplasmic substrate-bindin); tauC (Urea carboxylase-related ABC transporter, permease protein); ADN00644.1 (Protein involved in (OBSOLETE) ATP-binding cassette (ABC) transporter ); ADN00645.1 (Urea carboxylase-related aminomethyltransferase); ADN00646.1 (Urea carboxylase-related aminomethyltransferase); ADN00647.1 (Urea carboxylase); ybgL (Predicted lactam utilization protein); ybgK (Predicted enzyme subunit); ybgJ (Predicted enzyme subunit); ADM98079.1 (Lactam utilization protein LAMB); ADM98082.1 (Allophanate hydrolase subunit 1 family); ADM98083.1 (Allophanate hydrolase subunit 2); ADM98160.1 (Transcriptional regulator, IclR family)
LamB/YcsF family, and Cyclophilin-like domain superfamily: pxpA (Lactam utilization protein LAMB); ADM97939.1 (Allophanate hydrolase subunit 2); ADM97938.1 (Allophanate hydrolase subunit 1); ybgL (Predicted lactam utilization protein); ybgK (Predicted enzyme subunit); ybgJ (Predicted enzyme subunit); ADM98079.1 (Lactam utilization protein LAMB)
Mixed, incl. Atrazine degradation, and Domain of unknown function DUF1989: ADM99769.1 (Allophanate hydrolase); ADN00642.1 (Urea carboxylase-related ABC transporter, periplasmic substrate-bindin); tauC (Urea carboxylase-related ABC transporter, permease protein); ADN00644.1 (Protein involved in (OBSOLETE) ATP-binding cassette (ABC) transporter ); ADN00645.1 (Urea carboxylase-related aminomethyltransferase); ADN00646.1 (Urea carboxylase-related aminomethyltransferase); ADN00647.1 (Urea carboxylase)
Cellular oxidant detoxification, and Oxidoreductase activity, acting on a sulfur group of donors, disulfide as acceptor: ADM99505.1 (Thioredoxin reductase); msrA (Methionine sulfoxide reductase A); trxA (Thioredoxin 1); katG (Catalase / Peroxidase); ADM97648.1 (Non-specific DNA-binding protein Dps / Iron-binding ferritin-like anti); sodA (Superoxide dismutase, Mn); ppiB (Peptidyl-prolyl cis-trans isomerase B (rotamase B)); tsaA (Alkyl hydroperoxide reductase subunit C-like protein); ADN00494.1 (NADH oxidase, putative); ahpF (Alkyl hydroperoxide reductase, F52a subunit, FAD/NAD(P)-binding protei); ahpC (Alkyl hydroperoxide reductase, C22 subunit); tpx (Lipid hydroperoxide peroxidase); ADM99682.1 (Catalase); yeaA (Protein involved in peptide-methionine-(S)-S-oxide reductase activity ); trxB (Protein involved in oxidoreductase activity, FAD binding, thioredoxin-)
GntR, C-terminal, and Helix_turn_helix isocitrate lyase regulation: ADM99770.1 (Transcriptional regulator, GntR family); ADM96295.1 (Transcriptional regulator NanR); yedJ (Metal-dependent phosphohydrolase); ADM96685.1 (Hypothetical transcriptional regulator yiaJ); pdhR (PdhR belongs to the GntR family of transcriptional regulators)
Mixed, incl. Peptidase M48, and HUH transposase Y1 type: yebO (Protein involved in (DEPRECATED) molecular function unknown and (DEPRE); kdgR (DNA-binding transcriptional regulatory protein KdgR); ADM98640.1 (Transposase); htpX (Protein involved in metalloendopeptidase activity, zinc ion binding, r); ADM98641.1 (Transposase)
Mixed, incl. 5TMR of 5TMR-LYT, and Single cache domain 3: ADN00398.1 (Predicted two-component system sensory kinase); dctA (C4-dicarboxylic acid, orotate and citrate transporter); ybhI (2-oxoglutarate/malate translocator); dcuS (Fumarate respiration sensor kinase protein DcuS); dcuR (Protein involved in two-component response regulator activity, DNA bin); maeN (Malate Na(+) symporter); dcuB (C4-dicarboxylate transporter DcuB); citA (Sensory histidine kinase in two-component regulatory system with citB); citB (Protein involved in transcription activator activity, two-component re); ADM98861.1 (Protein involved in response to starvation and cellular response to st); ADM99694.1 (Protein involved in (DEPRECATED) molecular function unknown and (DEPRE); ADM99695.1 (Protein involved in (DEPRECATED) molecular function unknown and (DEPRE); yjiA (Hypothetical protein); yjiX (COG2879, Hypothetical small protein yjiX); yjiY (Protein involved in response to starvation and cellular response to st); yehT (Protein involved in two-component response regulator activity, DNA bin); yehU (Predicted sensory kinase in two-component system with YehT); ypdA (Putative sensor protein); ypdB (Protein involved in two-component response regulator activity, DNA bin); yhjX (Oxalate/formate antiporter)
Mixed, incl. 5TMR of 5TMR-LYT, and Single cache domain 3: ADN00398.1 (Predicted two-component system sensory kinase); dctA (C4-dicarboxylic acid, orotate and citrate transporter); dcuS (Fumarate respiration sensor kinase protein DcuS); dcuR (Protein involved in two-component response regulator activity, DNA bin); maeN (Malate Na(+) symporter); dcuB (C4-dicarboxylate transporter DcuB); citA (Sensory histidine kinase in two-component regulatory system with citB); citB (Protein involved in transcription activator activity, two-component re); yehT (Protein involved in two-component response regulator activity, DNA bin); yehU (Predicted sensory kinase in two-component system with YehT); ypdA (Putative sensor protein); ypdB (Protein involved in two-component response regulator activity, DNA bin); yhjX (Oxalate/formate antiporter)
Mixed, incl. Single cache domain 3, and Signal transduction response regulator, citrate/malate metabolism: dctA (C4-dicarboxylic acid, orotate and citrate transporter); dcuS (Fumarate respiration sensor kinase protein DcuS); dcuR (Protein involved in two-component response regulator activity, DNA bin); maeN (Malate Na(+) symporter); dcuB (C4-dicarboxylate transporter DcuB); citA (Sensory histidine kinase in two-component regulatory system with citB); citB (Protein involved in transcription activator activity, two-component re)
Hydrogen peroxide, and Peroxiredoxin, C-terminal: ADM99505.1 (Thioredoxin reductase); katG (Catalase / Peroxidase); tsaA (Alkyl hydroperoxide reductase subunit C-like protein); ahpF (Alkyl hydroperoxide reductase, F52a subunit, FAD/NAD(P)-binding protei); ahpC (Alkyl hydroperoxide reductase, C22 subunit); ADM99682.1 (Catalase)
LytTr DNA-binding domain, and 5TMR of 5TMR-LYT: yehT (Protein involved in two-component response regulator activity, DNA bin); yehU (Predicted sensory kinase in two-component system with YehT); ypdA (Putative sensor protein); ypdB (Protein involved in two-component response regulator activity, DNA bin); yhjX (Oxalate/formate antiporter)
Mixed, incl. CstA, C-terminal domain, and CobW-like, C-terminal domain superfamily: ADM98861.1 (Protein involved in response to starvation and cellular response to st); ADM99694.1 (Protein involved in (DEPRECATED) molecular function unknown and (DEPRE); ADM99695.1 (Protein involved in (DEPRECATED) molecular function unknown and (DEPRE); yjiA (Hypothetical protein); yjiX (COG2879, Hypothetical small protein yjiX); yjiY (Protein involved in response to starvation and cellular response to st)
Mixed, incl. Methylglyoxal catabolic process to lactate, and L,D-transpeptidase catalytic domain: ADM98315.1 (Ribonuclease); mepA (Murein DD-endopeptidase); yfcA (Conserved inner membrane protein); ADM99742.1 (Protein involved in (DEPRECATED) molecular function unknown and (DEPRE); ADM97059.1 (DNA-binding protein H-NS); ADM97060.1 (Protein involved in (DEPRECATED) molecular function unknown and (DEPRE); ADM97061.1 (MunI regulatory protein); ADM97062.1 (MunI regulatory protein); ADM97063.1 (Transcriptional regulator); ADM97064.1 (Putative cytoplasmic protein); yjeK (Lysine 2,3-aminomutase); poxA (Predicted lysyl-tRNA synthetase); ADM99137.1 (Protein involved in sequence-specific DNA binding and transcription); ADM99135.1 (Protein involved in (DEPRECATED) molecular function unknown and (DEPRE); ADM99110.1 (Hydroxyacylglutathione hydrolase); ycbB (Predicted carboxypeptidase); ycbK (Protein involved in (DEPRECATED) molecular function unknown and (DEPRE); ycbL (Predicted metal-binding enzyme); ycfS (Protein involved in (DEPRECATED) molecular function unknown and (DEPRE); ADM99114.1 (Protein involved in (DEPRECATED) molecular function unknown and (DEPRE); ADM99115.1 (Protein involved in (DEPRECATED) molecular function unknown and (DEPRE); ADM99116.1 (Protein involved in (DEPRECATED) molecular function unknown, nucleotid); ADM99117.1 (Protein involved in (DEPRECATED) molecular function unknown and (DEPRE); gloB (Predicted hydroxyacylglutathione hydrolase); yafK (Protein involved in (DEPRECATED) molecular function unknown and (DEPRE); ADM99324.1 (Putative transporting ATPase); gloA (Glyoxalase I, Ni-dependent); ADM99108.1 (Na+ driven multidrug efflux pump); ADM99113.1 (Protein involved in (DEPRECATED) molecular function unknown and (DEPRE); ADM99136.1 (Protein involved in (DEPRECATED) molecular function unknown and (DEPRE)
Mixed, incl. Methylglyoxal catabolic process to lactate, and L,D-transpeptidase catalytic domain: ADM98315.1 (Ribonuclease); mepA (Murein DD-endopeptidase); yfcA (Conserved inner membrane protein); ADM99742.1 (Protein involved in (DEPRECATED) molecular function unknown and (DEPRE); yjeK (Lysine 2,3-aminomutase); poxA (Predicted lysyl-tRNA synthetase); ADM99110.1 (Hydroxyacylglutathione hydrolase); ycbB (Predicted carboxypeptidase); ycbK (Protein involved in (DEPRECATED) molecular function unknown and (DEPRE); ycbL (Predicted metal-binding enzyme); ycfS (Protein involved in (DEPRECATED) molecular function unknown and (DEPRE); ADM99114.1 (Protein involved in (DEPRECATED) molecular function unknown and (DEPRE); ADM99115.1 (Protein involved in (DEPRECATED) molecular function unknown and (DEPRE); ADM99116.1 (Protein involved in (DEPRECATED) molecular function unknown, nucleotid); ADM99117.1 (Protein involved in (DEPRECATED) molecular function unknown and (DEPRE); gloB (Predicted hydroxyacylglutathione hydrolase); yafK (Protein involved in (DEPRECATED) molecular function unknown and (DEPRE); ADM99324.1 (Putative transporting ATPase); gloA (Glyoxalase I, Ni-dependent); ADM99108.1 (Na+ driven multidrug efflux pump); ADM99113.1 (Protein involved in (DEPRECATED) molecular function unknown and (DEPRE)
Mixed, incl. Methylglyoxal catabolic process to lactate, and L,D-transpeptidase catalytic domain: ADM99110.1 (Hydroxyacylglutathione hydrolase); ycbB (Predicted carboxypeptidase); ycbK (Protein involved in (DEPRECATED) molecular function unknown and (DEPRE); ycbL (Predicted metal-binding enzyme); ycfS (Protein involved in (DEPRECATED) molecular function unknown and (DEPRE); ADM99114.1 (Protein involved in (DEPRECATED) molecular function unknown and (DEPRE); ADM99115.1 (Protein involved in (DEPRECATED) molecular function unknown and (DEPRE); ADM99116.1 (Protein involved in (DEPRECATED) molecular function unknown, nucleotid); ADM99117.1 (Protein involved in (DEPRECATED) molecular function unknown and (DEPRE); gloB (Predicted hydroxyacylglutathione hydrolase); gloA (Glyoxalase I, Ni-dependent); ADM99108.1 (Na+ driven multidrug efflux pump); ADM99113.1 (Protein involved in (DEPRECATED) molecular function unknown and (DEPRE)
Methylglyoxal catabolic process to lactate, and L,D-transpeptidase catalytic domain: ADM99110.1 (Hydroxyacylglutathione hydrolase); ycbB (Predicted carboxypeptidase); ycbK (Protein involved in (DEPRECATED) molecular function unknown and (DEPRE); ycbL (Predicted metal-binding enzyme); ycfS (Protein involved in (DEPRECATED) molecular function unknown and (DEPRE); gloB (Predicted hydroxyacylglutathione hydrolase); gloA (Glyoxalase I, Ni-dependent)
Coiled coil: ADM99114.1 (Protein involved in (DEPRECATED) molecular function unknown and (DEPRE); ADM99115.1 (Protein involved in (DEPRECATED) molecular function unknown and (DEPRE); ADM99116.1 (Protein involved in (DEPRECATED) molecular function unknown, nucleotid); ADM99117.1 (Protein involved in (DEPRECATED) molecular function unknown and (DEPRE); ADM99113.1 (Protein involved in (DEPRECATED) molecular function unknown and (DEPRE)
Mixed, incl. lysyl-tRNA aminoacylation, and Nitrogenous compound fermentation: mepA (Murein DD-endopeptidase); yfcA (Conserved inner membrane protein); yjeK (Lysine 2,3-aminomutase); poxA (Predicted lysyl-tRNA synthetase); ADM99324.1 (Putative transporting ATPase)
Mixed, incl. Histone-like protein H-NS, and Winged helix-turn-helix DNA-binding: ADM97059.1 (DNA-binding protein H-NS); ADM97060.1 (Protein involved in (DEPRECATED) molecular function unknown and (DEPRE); ADM97061.1 (MunI regulatory protein); ADM97062.1 (MunI regulatory protein); ADM97063.1 (Transcriptional regulator)
Mixed, incl. DNA binding HTH domain, AraC-type, and LysE type translocator: meh (Methyl parathion hydrolase); rhtC (Threonine efflux protein); rhtB (Homoserine/homoserine lactone efflux protein); rob (DNA-binding transcriptional activator); ADN00336.1 (Transcriptional regulator); ADN00337.1 (Protein involved in (DEPRECATED) molecular function unknown and (DEPRE); ADM96514.1 (Homoserine/homoserine lactone efflux protein); ADM97722.1 (Transcriptional regulator, AraC family); vfmE (VfmE belongs to the AraC family of transcriptional regulators); hipA (Toxin); hipB (Protein involved in sequence-specific DNA binding, peptidoglycan biosy); ADN00715.1 (Transcriptional regulator containing an amidase domain and an AraC-typ); ADN00716.1 (ABC transporter permease protein yddR); ADM96953.1 (Threonine efflux protein); ADM96961.1 (AraC-type DNA-binding domain-containing protein); ADM96963.1 (Alcohol dehydrogenase); ADM96964.1 (Protein involved in amino acid transmembrane transporter activity, tra); yqhC (Predicted DNA-binding transcriptional regulator); ADM96642.1 (Transcriptional regulator, AsnC family); ADM96643.1 (Hypothetical protein); ADM96644.1 (Protein involved in (DEPRECATED) molecular function unknown and (DEPRE); ADM96645.1 (Phenylacetate-coenzyme A ligase); ADM96646.1 (Prephenate dehydratase-like protein); ADM96647.1 (Putative lysine export protein); ADM97307.1 (Putative AraC-type regulatory protein); ybcL (UPF0098 protein ybcL precursor); ADM99315.1 (L-rhamnose operon transcriptional activator rhaR); ADM99316.1 (Branched-chain amino acid transport protein AzlC); ADM99317.1 (Hypothetical protein); ADM96899.1 (Transcriptional regulator, AraC family); ADM96880.1 (Threonine efflux protein); ADM97793.1 (Transcriptional regulator); ADM99140.1 (Protein involved in (DEPRECATED) molecular function unknown, sequence-); ADM99139.1 (Protein involved in sequence-specific DNA binding and transcription); ADM99138.1 (Putative regulator for maltose metabolism); rhaS (DNA-binding protein transcriptional activator, L-rhamnose-binding prot); rhaR (DNA-binding protein transcriptional activator, L-rhamnose-binding prot); ADM98047.1 (Transcriptional regulator, AraC family); ADM97867.1 (Protein involved in cysteine-type peptidase activity and proteolysis); ADM99678.1 (Threonine efflux protein); ADM96812.1 (Transcriptional regulator, AraC family); ADM97961.1 (Transcriptional regulator, AraC family); ADM97794.1 (Transcriptional regulator, GntR family); ADM98493.1 (Putative DNA-binding transcriptional regulatory family of the TetR fam); ADM97798.1 (Threonine efflux protein); ADM98045.1 (Transcriptional regulator)
Mixed, incl. DNA binding HTH domain, AraC-type, and LysE type translocator: meh (Methyl parathion hydrolase); rhtC (Threonine efflux protein); rhtB (Homoserine/homoserine lactone efflux protein); rob (DNA-binding transcriptional activator); ADN00336.1 (Transcriptional regulator); ADN00337.1 (Protein involved in (DEPRECATED) molecular function unknown and (DEPRE); ADM96514.1 (Homoserine/homoserine lactone efflux protein); ADM97722.1 (Transcriptional regulator, AraC family); vfmE (VfmE belongs to the AraC family of transcriptional regulators); hipA (Toxin); hipB (Protein involved in sequence-specific DNA binding, peptidoglycan biosy); ADN00715.1 (Transcriptional regulator containing an amidase domain and an AraC-typ); ADN00716.1 (ABC transporter permease protein yddR); ADM96953.1 (Threonine efflux protein); ADM96961.1 (AraC-type DNA-binding domain-containing protein); ADM96963.1 (Alcohol dehydrogenase); ADM96964.1 (Protein involved in amino acid transmembrane transporter activity, tra); yqhC (Predicted DNA-binding transcriptional regulator); ADM96647.1 (Putative lysine export protein); ADM97307.1 (Putative AraC-type regulatory protein); ybcL (UPF0098 protein ybcL precursor); ADM99315.1 (L-rhamnose operon transcriptional activator rhaR); ADM99316.1 (Branched-chain amino acid transport protein AzlC); ADM99317.1 (Hypothetical protein); ADM96899.1 (Transcriptional regulator, AraC family); ADM96880.1 (Threonine efflux protein); ADM97793.1 (Transcriptional regulator); ADM99140.1 (Protein involved in (DEPRECATED) molecular function unknown, sequence-); ADM99139.1 (Protein involved in sequence-specific DNA binding and transcription); ADM99138.1 (Putative regulator for maltose metabolism); rhaS (DNA-binding protein transcriptional activator, L-rhamnose-binding prot); rhaR (DNA-binding protein transcriptional activator, L-rhamnose-binding prot); ADM98047.1 (Transcriptional regulator, AraC family); ADM97867.1 (Protein involved in cysteine-type peptidase activity and proteolysis); ADM99678.1 (Threonine efflux protein); ADM96812.1 (Transcriptional regulator, AraC family); ADM97961.1 (Transcriptional regulator, AraC family); ADM97794.1 (Transcriptional regulator, GntR family); ADM98493.1 (Putative DNA-binding transcriptional regulatory family of the TetR fam); ADM97798.1 (Threonine efflux protein); ADM98045.1 (Transcriptional regulator)
DNA binding HTH domain, AraC-type, and LysE type translocator: meh (Methyl parathion hydrolase); rhtC (Threonine efflux protein); rhtB (Homoserine/homoserine lactone efflux protein); rob (DNA-binding transcriptional activator); ADN00336.1 (Transcriptional regulator); ADN00337.1 (Protein involved in (DEPRECATED) molecular function unknown and (DEPRE); ADM96514.1 (Homoserine/homoserine lactone efflux protein); ADM97722.1 (Transcriptional regulator, AraC family); vfmE (VfmE belongs to the AraC family of transcriptional regulators); ADM96953.1 (Threonine efflux protein); ADM96961.1 (AraC-type DNA-binding domain-containing protein); ADM96963.1 (Alcohol dehydrogenase); ADM96964.1 (Protein involved in amino acid transmembrane transporter activity, tra); yqhC (Predicted DNA-binding transcriptional regulator); ADM96647.1 (Putative lysine export protein); ADM97307.1 (Putative AraC-type regulatory protein); ybcL (UPF0098 protein ybcL precursor); ADM99315.1 (L-rhamnose operon transcriptional activator rhaR); ADM99316.1 (Branched-chain amino acid transport protein AzlC); ADM99317.1 (Hypothetical protein); ADM96899.1 (Transcriptional regulator, AraC family); ADM96880.1 (Threonine efflux protein); ADM97793.1 (Transcriptional regulator); rhaS (DNA-binding protein transcriptional activator, L-rhamnose-binding prot); rhaR (DNA-binding protein transcriptional activator, L-rhamnose-binding prot); ADM98047.1 (Transcriptional regulator, AraC family); ADM97867.1 (Protein involved in cysteine-type peptidase activity and proteolysis); ADM99678.1 (Threonine efflux protein); ADM96812.1 (Transcriptional regulator, AraC family); ADM97961.1 (Transcriptional regulator, AraC family); ADM97794.1 (Transcriptional regulator, GntR family); ADM98493.1 (Putative DNA-binding transcriptional regulatory family of the TetR fam); ADM97798.1 (Threonine efflux protein); ADM98045.1 (Transcriptional regulator)
DNA binding HTH domain, AraC-type: rob (DNA-binding transcriptional activator); ADN00336.1 (Transcriptional regulator); ADN00337.1 (Protein involved in (DEPRECATED) molecular function unknown and (DEPRE); ADM97722.1 (Transcriptional regulator, AraC family); vfmE (VfmE belongs to the AraC family of transcriptional regulators); ADM96961.1 (AraC-type DNA-binding domain-containing protein); ADM96963.1 (Alcohol dehydrogenase); ADM96964.1 (Protein involved in amino acid transmembrane transporter activity, tra); yqhC (Predicted DNA-binding transcriptional regulator); ADM96899.1 (Transcriptional regulator, AraC family); rhaS (DNA-binding protein transcriptional activator, L-rhamnose-binding prot); rhaR (DNA-binding protein transcriptional activator, L-rhamnose-binding prot); ADM98047.1 (Transcriptional regulator, AraC family); ADM96812.1 (Transcriptional regulator, AraC family); ADM97961.1 (Transcriptional regulator, AraC family); ADM98045.1 (Transcriptional regulator)
Transcription regulator HTH, AraC- type, and Transcription regulator HTH, AraC, N-terminal: rob (DNA-binding transcriptional activator); ADM97722.1 (Transcriptional regulator, AraC family); vfmE (VfmE belongs to the AraC family of transcriptional regulators); yqhC (Predicted DNA-binding transcriptional regulator); ADM96899.1 (Transcriptional regulator, AraC family); rhaS (DNA-binding protein transcriptional activator, L-rhamnose-binding prot); rhaR (DNA-binding protein transcriptional activator, L-rhamnose-binding prot); ADM98047.1 (Transcriptional regulator, AraC family); ADM97961.1 (Transcriptional regulator, AraC family); ADM98045.1 (Transcriptional regulator)
